Tryptophan metabolism - Pelosinus fermentans
KEGG pathway pft00380
Organism: Pelosinus fermentans (Prokaryotes > Bacteria > other Bacillota > Pelosinus)
The steps and any description are KEGG's general ones. This genome's genes are matched to them by orthology.
Class: Metabolism > Amino acid metabolism

Reactions
  L-Tryptophan => Indole. L-Tryptophan + H2O <=> Indole + Pyruvate + Ammonia (R00673, EC 4.1.99.1). Catalysed by tryptophanase: JBW_04294.
  3-Hydroxyanthranilate => Cinnavalininate. 2 3-Hydroxyanthranilate + 4 Oxygen <=> Cinnavalininate + 2 Superoxide + 2 Hydrogen peroxide + 2 H+ (R02670, EC 1.11.1.6). Catalysed by catalase: JBW_04003.
  2-Oxoadipate => Glutaryl-CoA. 2-Oxoadipate + CoA + NAD+ <=> Glutaryl-CoA + CO2 + NADH + H+ (R01933, EC 1.2.1.-). Catalysed by dihydrolipoyl dehydrogenase: JBW_00942, JBW_03283, JBW_00959.
  Acetoacetyl-CoA => Acetyl-CoA. 2 Acetyl-CoA <=> CoA + Acetoacetyl-CoA (R00238, EC 2.3.1.9). Catalysed by acetyl-CoA C-acetyltransferase: JBW_01147, JBW_00418, JBW_01311, JBW_00072, JBW_00466.
